# RNA processing > RNA 3'-end processing > mRNA polyadenylation > poly(A) RNA polymerase activity > poly(A) RNA polymerase

Organism: Cucumis sativus L.
Source: MapMan bin assignment (PLAZA 5.0)

Genes assigned to this bin (3):
- CsaV3_1G006980
- CsaV3_2G030670
- CsaV3_7G035250

Identifier: 16.3.1.1.1
Parent bin: RNA processing > RNA 3'-end processing > mRNA polyadenylation > poly(A) RNA polymerase activity
